# Galactose metabolism - Martelella sp. AD-3
KEGG pathway maad00052
Organism: Martelella sp. AD-3 (Prokaryotes > Bacteria > Alphaproteobacteria > Martelella)
Projected from a reference pathway through KEGG orthologs, so not all of it need apply to this organism.
Class: Metabolism > Carbohydrate metabolism

## Galactose degradation, Leloir pathway, galactose => alpha-D-glucose-1P (module M00632, complete in this genome)
1) D-Galactose <=> alpha-D-Galactose (R10619, EC 5.1.3.3). Catalysed by aldose 1-epimerase: AZF01_07130, AZF01_01040.
2) alpha-D-Galactose => alpha-D-Galactose 1-phosphate. ATP + alpha-D-Galactose <=> ADP + alpha-D-Galactose 1-phosphate (R01092, EC 2.7.1.6). Catalysed by galactokinase: AZF01_16080.
3) alpha-D-Galactose 1-phosphate + UDP-glucose <=> UDP-alpha-D-galactose + D-Glucose 1-phosphate. UDP-glucose + alpha-D-Galactose 1-phosphate <=> D-Glucose 1-phosphate + UDP-alpha-D-galactose (R00955, EC 2.7.7.12). Catalysed by UDPglucose--hexose-1-phosphate uridylyltransferase: AZF01_16075.
4) UDP-alpha-D-galactose <=> UDP-glucose. UDP-glucose <=> UDP-alpha-D-galactose (R00291, EC 5.1.3.2). Catalysed by UDP-glucose 4-epimerase: AZF01_16065, AZF01_09170, AZF01_05175.

## Further reactions
- D-Tagatose 1,6-bisphosphate <=> Glycerone phosphate + D-Glyceraldehyde 3-phosphate (R01069, EC 4.1.2.40). Catalysed by tagatose 1,6-diphosphate aldolase: AZF01_10585.
- Galactitol => Galactitol 1-phosphate. Galactitol + Protein N(pi)-phospho-L-histidine <=> Galactitol 1-phosphate + Protein histidine (R05570, EC 2.7.1.200). Catalysed by galactitol PTS system EIIA component: AZF01_07440; galactitol PTS system EIIC component: AZF01_07445.
- D-Galactose => D-Galactono-1,4-lactone. D-Galactose + NAD+ <=> D-Galactono-1,4-lactone + NADH + H+ (R01094, EC 1.1.1.48). Catalysed by D-galactose 1-dehydrogenase: AZF01_16590.
- D-Galactose => D-Galactono-1,4-lactone. D-Galactose + NADP+ <=> D-Galactono-1,4-lactone + NADPH + H+ (R01097, EC 1.1.1.48). Catalysed by D-galactose 1-dehydrogenase: AZF01_16590.
- Lactose => alpha-D-Glucose + D-Galactose. Lactose + H2O <=> alpha-D-Glucose + D-Galactose (R01678, EC 3.2.1.23). Catalysed by beta-galactosidase: AZF01_16070, AZF01_16695, AZF01_14540.
- alpha-D-Glucose <=> alpha-D-Glucose 6-phosphate. ATP + alpha-D-Glucose <=> ADP + alpha-D-Glucose 6-phosphate (R01786, EC 2.7.1.2). Catalysed by glucokinase: AZF01_00055; glucokinase: AZF01_15350.
- Galactan => D-Galactose. Galactan + H2O <=> D-Galactose + Galactan (R01105, EC 3.2.1.23). Catalysed by beta-galactosidase: AZF01_16070, AZF01_16695, AZF01_14540; beta-galactosidase: AZF01_08815.
- alpha-D-Galactosyl-(1->3)-1D-myo-inositol <=> D-Galactose + myo-Inositol. alpha-D-Galactosyl-(1->3)-1D-myo-inositol + H2O <=> myo-Inositol + D-Galactose (R01194, EC 3.2.1.22). Catalysed by alpha-galactosidase: AZF01_02505, AZF01_02530.
- Raffinose => Sucrose. Raffinose + H2O <=> D-Galactose + Sucrose (R01103, EC 3.2.1.22). Catalysed by alpha-galactosidase: AZF01_02505, AZF01_02530.
- Sucrose => D-Glucose + D-Fructose. Sucrose + H2O <=> D-Fructose + D-Glucose (R00801, EC 3.2.1.10, 3.2.1.20, 3.2.1.26). Catalysed by oligo-1,6-glucosidase: AZF01_02130; alpha-glucosidase: AZF01_01275, AZF01_15085, AZF01_03940; beta-fructofuranosidase: AZF01_16255.
- Raffinose => Melibiose. Raffinose + H2O <=> Melibiose + D-Fructose (R02410, EC 3.2.1.26). Catalysed by beta-fructofuranosidase: AZF01_16255.
- Melibiose => D-Galactose + D-Glucose. Melibiose + H2O <=> D-Galactose + D-Glucose (R01101, EC 3.2.1.22). Catalysed by alpha-galactosidase: AZF01_02505, AZF01_02530.
- Stachyose => D-Galactose + Raffinose. Stachyose + H2O <=> Raffinose + D-Galactose (R03634, EC 3.2.1.22). Catalysed by alpha-galactosidase: AZF01_02505, AZF01_02530.
- Stachyose => D-Gal alpha 1->6D-Gal alpha 1->6D-Glucose. Stachyose + H2O <=> D-Gal alpha 1->6D-Gal alpha 1->6D-Glucose + D-Fructose (R03635, EC 3.2.1.26). Catalysed by beta-fructofuranosidase: AZF01_16255.
- D-Gal alpha 1->6D-Gal alpha 1->6D-Glucose => Melibiose + D-Galactose. D-Gal alpha 1->6D-Gal alpha 1->6D-Glucose + H2O <=> D-Galactose + Melibiose (R05549, EC 3.2.1.22). Catalysed by alpha-galactosidase: AZF01_02505, AZF01_02530.
- D-Glucose 1-phosphate <=> UDP-glucose. UTP + D-Glucose 1-phosphate <=> Diphosphate + UDP-glucose (R00289, EC 2.7.7.9). Catalysed by UTP--glucose-1-phosphate uridylyltransferase: AZF01_02985.
- D-Glucose 1-phosphate <=> alpha-D-Glucose 6-phosphate (R00959, EC 5.4.2.2). Catalysed by phosphoglucomutase: AZF01_05470.
- 3-beta-D-Galactosyl-sn-glycerol <=> Glycerol + D-Galactose. 3-beta-D-Galactosyl-sn-glycerol + H2O <=> D-Galactose + Glycerol (R01104, EC 3.2.1.22). Catalysed by alpha-galactosidase: AZF01_02505, AZF01_02530.
- Epimelibiose <=> D-Mannose + D-Galactose. Epimelibiose + H2O <=> D-Mannose + D-Galactose (R01329, EC 3.2.1.22). Catalysed by alpha-galactosidase: AZF01_02505, AZF01_02530.
- Melibiitol <=> D-Sorbitol + D-Galactose. Melibiitol + H2O <=> D-Sorbitol + D-Galactose (R02926, EC 3.2.1.22). Catalysed by alpha-galactosidase: AZF01_02505, AZF01_02530.

## Modules complete in this genome
- Galactose degradation, Leloir pathway, galactose => alpha-D-glucose-1P (M00632)
- UDP-Gal biosynthesis, Gal => UDP-Gal (M00554)
